PGSC0003DMG400023131 targets
Solanum tuberosum, PlantRegMap

Method: promoter scan with the factor's binding motif, no further support

Genes with the motif in their promoter (146):
PGSC0003DMG400000765, PGSC0003DMG400002247, PGSC0003DMG400003519, PGSC0003DMG400004609, PGSC0003DMG400004984, PGSC0003DMG400005787, PGSC0003DMG400005890, PGSC0003DMG400005991, PGSC0003DMG400006395, PGSC0003DMG400007234, PGSC0003DMG400007859, PGSC0003DMG400008072, PGSC0003DMG400008828, PGSC0003DMG400009197, PGSC0003DMG400009230, PGSC0003DMG400009349, PGSC0003DMG400009499, PGSC0003DMG400010841, PGSC0003DMG400011070, PGSC0003DMG400011990, PGSC0003DMG400012235, PGSC0003DMG400012554, PGSC0003DMG400012579, PGSC0003DMG400013491, PGSC0003DMG400014365,
PGSC0003DMG400014565, PGSC0003DMG400015588, PGSC0003DMG400015642, PGSC0003DMG400016587, PGSC0003DMG400016714, PGSC0003DMG400016742, PGSC0003DMG400016774, PGSC0003DMG400017882, PGSC0003DMG400018135, PGSC0003DMG400018482, PGSC0003DMG400018499, PGSC0003DMG400018702, PGSC0003DMG400018734, PGSC0003DMG400019257, PGSC0003DMG400019879, PGSC0003DMG400020196, PGSC0003DMG400020563, PGSC0003DMG400020781, PGSC0003DMG400020827, PGSC0003DMG400020834, PGSC0003DMG400020986, PGSC0003DMG400021542, PGSC0003DMG400021684, PGSC0003DMG400021751, PGSC0003DMG400022213,
PGSC0003DMG400022477, PGSC0003DMG400022523, PGSC0003DMG400022695, PGSC0003DMG400023428, PGSC0003DMG400024192, PGSC0003DMG400024206, PGSC0003DMG400024579, PGSC0003DMG400024606, PGSC0003DMG400024972, PGSC0003DMG400026973, PGSC0003DMG400027498, PGSC0003DMG400027765, PGSC0003DMG400027941, PGSC0003DMG400028113, PGSC0003DMG400028243, PGSC0003DMG400028493, PGSC0003DMG400028566, PGSC0003DMG400028641, PGSC0003DMG400028992, PGSC0003DMG400029333, PGSC0003DMG400029480, PGSC0003DMG400029680, PGSC0003DMG400029886, PGSC0003DMG400029922, PGSC0003DMG400029951,
PGSC0003DMG400030387, PGSC0003DMG400030773, PGSC0003DMG400030803, PGSC0003DMG400030997, PGSC0003DMG400031304, PGSC0003DMG400032190, PGSC0003DMG400033057, PGSC0003DMG400033909, PGSC0003DMG400034770, PGSC0003DMG400034774, PGSC0003DMG400035108, PGSC0003DMG400035125, PGSC0003DMG400035235, PGSC0003DMG400036025, PGSC0003DMG400036033, PGSC0003DMG400036511, PGSC0003DMG400037054, PGSC0003DMG400037089, PGSC0003DMG400037343, PGSC0003DMG400038273, PGSC0003DMG400038605, PGSC0003DMG400038875, PGSC0003DMG400039113, PGSC0003DMG400039253, PGSC0003DMG400039290,
PGSC0003DMG400039574, PGSC0003DMG400039731, PGSC0003DMG400039799, PGSC0003DMG400040253, PGSC0003DMG400040332, PGSC0003DMG400040379, PGSC0003DMG400040594, PGSC0003DMG400041157, PGSC0003DMG400041433, PGSC0003DMG400041804, PGSC0003DMG400042266, PGSC0003DMG400042294, PGSC0003DMG400042330, PGSC0003DMG400042392, PGSC0003DMG400042586, PGSC0003DMG400042595, PGSC0003DMG400042698, PGSC0003DMG400042752, PGSC0003DMG400042816, PGSC0003DMG400042925, PGSC0003DMG400043159, PGSC0003DMG400043391, PGSC0003DMG400043859, PGSC0003DMG400043966, PGSC0003DMG400044346,
PGSC0003DMG400044825, PGSC0003DMG400044882, PGSC0003DMG400045011, PGSC0003DMG400045346, PGSC0003DMG400045562, PGSC0003DMG400045966, PGSC0003DMG400046133, PGSC0003DMG400046393, PGSC0003DMG400046934, PGSC0003DMG400047343, PGSC0003DMG401010367, PGSC0003DMG401015159, PGSC0003DMG401023446, PGSC0003DMG401023448, PGSC0003DMG401026034, PGSC0003DMG402000859, PGSC0003DMG402002349, PGSC0003DMG402016307, PGSC0003DMG402016772, PGSC0003DMG402025788, PGSC0003DMG402029469
